CLEC7A (Dectin-1) induces NFAT activation

Organism: Mus musculus
Source: Reactome R-MMU-5607763

Inferred computationally, by protein orthology, from the curated human pathway; names of forms and residue numbers follow that pathway's proteins.

Part of: CLEC7A (Dectin-1) signaling

References, PMID: 21728173, 22611159, 17312158, 23570314

Steps in order:

Reaction 1: Activation of Calcineurin
Reaction: Calmodulin:Calcium + Calcineurin (CaN) + 4 Ca2+ => Calcineurin:Calmodulin (CaN:CaM)
Compartment: cytosol
Where:
  Calmodulin:Calcium = complex of Calm1, 4 Ca2+
  Calcineurin (CaN) = complex of PPP3CA,B:Fe3+:Zn2+, Ppp3r1
  PPP3CA,B:Fe3+:Zn2+ = complex of Zn2+, Fe3+, PPP3CA,B
  PPP3CA,B = any of PPP3CB, Ppp3ca
  Calcineurin:Calmodulin (CaN:CaM) = complex of PPP3CA,B:Calmodulin, Ppp3r1:Calcium
  PPP3CA,B:Calmodulin = complex of Calmodulin:Calcium, PPP3CA,B:Fe3+:Zn2+
  Ppp3r1:Calcium = complex of 4 Ca2+, Ppp3r1
References, PMID: 18296442, 22100452, 11015619, 11123943
Leads to: step 2
Leads on, in another pathway, to: Calcineurin binds and dephosphorylates NFAT1 in response to WNT/Ca2+ signaling (in Ca2+ pathway)

Reaction 2: Calcineurin binds and dephosphorylates NFAT
Reaction: H2O + Calcineurin:Calmodulin (CaN:CaM) + p-NFATC1,2,3 => NFAT:CaN:CaM + 13 Pi
Compartment: cytosol
Enzyme or catalyst: Calcineurin:Calmodulin (CaN:CaM), calmodulin-dependent protein phosphatase activity (EC 3.1.3.16)
Where:
  p-NFATC1,2,3 = any of phospho-Nfatc1 {O-phospho-L-serine at 175, O-phospho-L-serine at 176, O-phospho-L-serine at 178, O-phospho-L-serine at 179, O-phospho-L-serine at 181, O-phospho-L-serine at 233, O-phospho-L-serine at 237, O-phospho-L-serine at 241, O-phospho-L-serine at 278, O-phospho-L-serine at 286, O-phospho-L-serine at 290, O-phospho-L-serine at 257}, phospho-Nfatc3 {O-phospho-L-serine at 168, O-phospho-L-serine at 169, O-phospho-L-serine at 171, O-phospho-L-serine at 172, O-phospho-L-serine at 174, O-phospho-L-serine at 236, O-phospho-L-serine at 240, O-phospho-L-serine at 244, O-phospho-L-serine at 288, O-phospho-L-serine at 296, O-phospho-L-serine at 300, O-phospho-L-serine at 344, O-phospho-L-serine at 265}, phospho-Nfatc2 {O-phospho-L-serine at 171, O-phospho-L-serine at 172, O-phospho-L-serine at 174, O-phospho-L-serine at 175, O-phospho-L-serine at 177, O-phospho-L-serine at 213, O-phospho-L-serine at 217, O-phospho-L-serine at 221, O-phospho-L-serine at 268, O-phospho-L-serine at 274, O-phospho-L-serine at 276, O-phospho-L-serine at 280, O-phospho-L-serine at 326, O-phospho-L-serine at 243}
  NFAT:CaN:CaM = complex of Dephosphorylated NFAT, Calcineurin:Calmodulin (CaN:CaM)
  Dephosphorylated NFAT = any of phospho-Nfatc2 {O-phospho-L-serine at 243}, phospho-Nfatc1 {O-phospho-L-serine at 257}, phospho-Nfatc3 {O-phospho-L-serine at 265}
References, PMID: 8631904, 8799126, 12975316, 17502104, 11030334, 10860980
Leads to: step 3

Reaction 3: Translocation of CaN:CaM:NFAT to nucleus
Reaction: NFAT:CaN:CaM [cytosol] => NFAT:CaN:CaM [nucleoplasm]
References, PMID: 11030334

Genes (7): Calm1, Nfatc1, Nfatc2, Nfatc3, Ppp3ca, Ppp3cb, Ppp3r1